Nutrient uptake > sulfur assimilation > sulfate assimilation > ATP sulfurylase (APS)
Trifolium pratense, MapMan bin assignment (PLAZA 5.0)

Identifier: 25.2.1.1
Parent bin: Nutrient uptake > sulfur assimilation > sulfate assimilation

Genes assigned to this bin (3):
- TPR.G34413
- TPR.G26095
- TPR.G15960
